A KEGG organism pathway
Organism: Lactuca sativa (garden lettuce) (Eukaryotes > Plants > Eudicots > Daisy family)
Projected from a reference pathway through KEGG orthologs, so not all of it need apply to this organism.

## Genes
- LOC111909667 (111909667): LOW QUALITY PROTEIN: uncharacterized protein LOC111909667 [K01190; EC 3.2.1.23]
- BGAL17 (111889048): beta-galactosidase 17 isoform X1 [K12309; EC 3.2.1.23]
- HEXO1 (111895244): beta-hexosaminidase 1 [K12373; EC 3.2.1.52]
- HEXO3 (111916354): beta-hexosaminidase 3 [K12373; EC 3.2.1.52]
- 111883636: beta-hexosaminidase 2 [K12373; EC 3.2.1.52]
- 111883637: beta-hexosaminidase 2 [K12373; EC 3.2.1.52]
- LOC111892218 (111892218): probable alpha-mannosidase At5g13980 [K01191; EC 3.2.1.24]
- LOC111897676 (111897676): alpha-mannosidase [K01191; EC 3.2.1.24]
- LOC111884223 (111884223): alpha-mannosidase At3g26720 [K01191; EC 3.2.1.24]
- LOC111879872 (111879872): cytosolic endo-beta-N-acetylglucosaminidase 1 isoform X1 [K01227; EC 3.2.1.96]
- FUC1 (111897690): alpha-L-fucosidase 1 [K01206; EC 3.2.1.51]
- LOC111903250 (111903250): alpha-L-fucosidase 1 [K01206; EC 3.2.1.51]
- 111920548: alpha-L-fucosidase 2 [K15923; EC 3.2.1.51]
- 111877044: alpha-L-fucosidase 2 [K15923; EC 3.2.1.51]
- 111889936: probable isoaspartyl peptidase/L-asparaginase 3 isoform X1 [K01444; EC 3.5.1.26]
- LOC111912056 (111912056): uncharacterized protein LOC111912056 [K17108; EC 3.2.1.45]
- LOC111911189 (111911189): uncharacterized protein LOC111911189 isoform X1 [K17108; EC 3.2.1.45]
- LOC111911215 (111911215): uncharacterized protein LOC111911215 [K17108; EC 3.2.1.45]
- LOC111878398 (111878398): uncharacterized protein LOC111878398 [K17108; EC 3.2.1.45]
- LOC111884573 (111884573): uncharacterized protein LOC111884573 isoform X1 [K17108; EC 3.2.1.45]

The pathway described above: Other glycan degradation - Lactuca sativa (garden lettuce)
KEGG pathway lsv00511
Class: Metabolism > Glycan biosynthesis and metabolism
